EMBL GEMs Sphingomonas adhaesiva NBRC 15099: Anaplerotic Reactions
Organism: Sphingomonas adhaesiva NBRC 15099
7 reactions and 8 genes.
The model file names no subsystems; reactions are grouped by the subsystem or pathway that their identifiers have in BiGG, VMH, KEGG or MetaCyc, so a group may be only a fragment of its pathway.

1. Isocitrate lyase, EC 4.1.3.1
   Isocitrate => Glyoxylate + Succinate  (cytosol)
   Genes: WP_066711687.1

2. Malate synthase, EC 2.3.3.9
   Acetyl-CoA + Glyoxylate + H2O => CoA + H+ + L-Malate  (cytosol)
   Genes: WP_066706417.1

3. Malic enzyme (NADP), EC 1.1.1.40
   L-Malate + NADP+ => CO2 + NADPH + Pyruvate  (cytosol)
   Genes: WP_066706980.1

4. Inorganic diphosphatase, EC 3.6.1.1
   H2O + Diphosphate => H+ + 2 Phosphate  (cytosol)
   Genes: WP_066708961.1 or WP_066712015.1 or WP_066712859.1

5. Inorganic triphosphatase, EC 3.6.1.25
   H2O + Inorganic triphosphate => H+ + Phosphate + Diphosphate  (cytosol)
   Genes: WP_066712015.1 or WP_066712859.1

6. Phosphoenolpyruvate carboxylase, EC 4.1.1.31
   CO2 + H2O + Phosphoenolpyruvate => H+ + Oxaloacetate + Phosphate  (cytosol)
   Genes: WP_066711466.1

7. Phosphoenolpyruvate carboxykinase, EC 4.1.1.49
   ATP + Oxaloacetate => ADP + CO2 + Phosphoenolpyruvate  (cytosol)
   Genes: WP_066710158.1